# RNA processing > organelle machinery > RNA modification > tRNA modification

Organism: Trochodendron aralioides
Source: MapMan bin assignment (PLAZA 5.0)

RNA processing > organelle machinery > RNA modification > tRNA modification > MnmA pathway (1):
- TAR369G0718

RNA processing > organelle machinery > RNA modification > tRNA modification > GTPase (TrmE) (1):
TAR381G0980

Identifier: 16.11.3.1
Parent bin: RNA processing > organelle machinery > RNA modification
Child terms with annotated genes: RNA processing > organelle machinery > RNA modification > tRNA modification > MnmA pathway (1); RNA processing > organelle machinery > RNA modification > tRNA modification > GTPase (TrmE) (1)
